MapMan bin: Cell wall organisation > hemicellulose > heteromannan > biosynthesis > mannan synthase activities > mannan synthase (CSLD)
Species: Hordeum vulgare
Database: MapMan bin assignment (PLAZA 5.0)
Identifier: 21.2.3.1.1.2
Parent bin: Cell wall organisation > hemicellulose > heteromannan > biosynthesis > mannan synthase activities

Genes assigned to this bin (6):
Horvu_MOREX_1H01G322200 Horvu_MOREX_2H01G143100 Horvu_MOREX_5H01G146400 Horvu_MOREX_7H01G030200 Horvu_MOREX_7H01G396200 Horvu_MOREX_7H01G474400
